# Carbohydrate metabolism > gluconeogenesis

Organism: Chenopodium quinoa
Source: MapMan bin assignment (MapMan store resource 546)

Carbohydrate metabolism > gluconeogenesis > phosphoenolpyruvate carboxykinase (2):
- aur62032871-ra
- aur62005878-ra

Carbohydrate metabolism > gluconeogenesis > pyruvate orthophosphate dikinase activity (1):
aur62022016-ra

Carbohydrate metabolism > gluconeogenesis > cytosolic fructose-1,6-bisphosphatase (2):
- aur62013573-ra
- aur62026716-ra

Identifier: 3.10
Parent bin: Carbohydrate metabolism
Child terms with annotated genes: Carbohydrate metabolism > gluconeogenesis > phosphoenolpyruvate carboxykinase (2); Carbohydrate metabolism > gluconeogenesis > pyruvate orthophosphate dikinase activity (1); Carbohydrate metabolism > gluconeogenesis > cytosolic fructose-1,6-bisphosphatase (2)
